Glyoxylate cycle in Camphora micrantha

Class: Carbohydrate metabolism. Proteins placed by automatic annotation (unreviewed entries).

Sub-pathway: (S)-malate from isocitrate
Step 2 of 2: malate synthase (EC 2.3.3.9). Genes: CKAN_01256900 (A0A3S3N1R0)
  glyoxylate + acetyl-CoA + H2O = (S)-malate + CoA + H(+) [RHEA:18181]
